A KEGG organism pathway
Organism: Pseudoalteromonas translucida KMM 520 (Prokaryotes > Bacteria > other Gammaproteobacteria > Pseudoalteromonas)
Genes are placed on KEGG's reference pathway by orthology. The organism may not use every step.

[Reaction sequence 1]
1) 5-Phospho-alpha-D-ribose 1-diphosphate <=> 1-(5-Phospho-D-ribosyl)-ATP. 1-(5-Phospho-D-ribosyl)-ATP + Diphosphate <=> ATP + 5-Phospho-alpha-D-ribose 1-diphosphate (R01071, EC 2.4.2.17). Catalysed by ATP phosphoribosyltransferase: hisG (PTRA_b0706).
2) 1-(5-Phospho-D-ribosyl)-ATP => Phosphoribosyl-AMP. 1-(5-Phospho-D-ribosyl)-ATP + H2O <=> Phosphoribosyl-AMP + Diphosphate (R04035, EC 3.6.1.31). Catalysed by phosphoribosyl-AMP cyclohydrolase / phosphoribosyl-ATP pyrophosphohydrolase: hisIE (PTRA_b0690).
3) Phosphoribosyl-AMP => 5-(5-Phospho-D-ribosylaminoformimino)-1-(5-phosphoribosyl)-imidazole-4-carboxamide. Phosphoribosyl-AMP + H2O <=> 5-(5-Phospho-D-ribosylaminoformimino)-1-(5-phosphoribosyl)-imidazole-4-carboxamide (R04037, EC 3.5.4.19). Catalysed by phosphoribosyl-AMP cyclohydrolase / phosphoribosyl-ATP pyrophosphohydrolase: hisIE.
4) 5-(5-Phospho-D-ribosylaminoformimino)-1-(5-phosphoribosyl)-imidazole-4-carboxamide <=> N-(5'-Phospho-D-1'-ribulosylformimino)-5-amino-1-(5''-phospho-D-ribosyl)-4-imidazolecarboxamide (R04640, EC 5.3.1.16). Catalysed by phosphoribosylformimino-5-aminoimidazole carboxamide ribotide isomerase: hisA (PTRA_b0700).
5) N-(5'-Phospho-D-1'-ribulosylformimino)-5-amino-1-(5''-phospho-D-ribosyl)-4-imidazolecarboxamide => D-erythro-1-(Imidazol-4-yl)glycerol 3-phosphate. N-(5'-Phospho-D-1'-ribulosylformimino)-5-amino-1-(5''-phospho-D-ribosyl)-4-imidazolecarboxamide + L-Glutamine <=> D-erythro-1-(Imidazol-4-yl)glycerol 3-phosphate + 1-(5'-Phosphoribosyl)-5-amino-4-imidazolecarboxamide + L-Glutamate (R04558, EC 4.3.2.10). Catalysed by imidazole glycerol-phosphate synthase subunit HisF: hisF (PTRA_b0691); imidazole glycerol-phosphate synthase subunit HisH: hisH (PTRA_b0701).
6) D-erythro-1-(Imidazol-4-yl)glycerol 3-phosphate => 3-(Imidazol-4-yl)-2-oxopropyl phosphate. D-erythro-1-(Imidazol-4-yl)glycerol 3-phosphate <=> 3-(Imidazol-4-yl)-2-oxopropyl phosphate + H2O (R03457, EC 4.2.1.19). Catalysed by imidazoleglycerol-phosphate dehydratase / histidinol-phosphatase: hisB (PTRA_b0702).
7) 3-(Imidazol-4-yl)-2-oxopropyl phosphate <=> L-Histidinol phosphate. L-Histidinol phosphate + 2-Oxoglutarate <=> 3-(Imidazol-4-yl)-2-oxopropyl phosphate + L-Glutamate (R03243, EC 2.6.1.9). Catalysed by histidinol-phosphate aminotransferase: hisC (PTRA_b0703).
8) L-Histidinol phosphate => L-Histidinol. L-Histidinol phosphate + H2O <=> L-Histidinol + Orthophosphate (R03013, EC 3.1.3.15). Catalysed by imidazoleglycerol-phosphate dehydratase / histidinol-phosphatase: hisB.
9) L-Histidinol => L-Histidinal. L-Histidinol + NAD+ <=> L-Histidinal + NADH + H+ (R03012, EC 1.1.1.23). Catalysed by histidinol dehydrogenase: hisD (PTRA_b0704).
10) L-Histidinal => L-Histidine. L-Histidinal + H2O + NAD+ <=> L-Histidine + NADH + H+ (R01163, EC 1.1.1.23). Catalysed by histidinol dehydrogenase: hisD.

[Reaction sequence 2 (genes listed for only part of it)]
1) L-Histidine => Urocanate. L-Histidine <=> Urocanate + Ammonia (R01168, EC 4.3.1.3). Catalysed by histidine ammonia-lyase: hutH (PTRA_a3280), hutH (PTRA_b0586).
2) Urocanate => 4-Imidazolone-5-propanoate. 4-Imidazolone-5-propanoate <=> Urocanate + H2O (R02914, EC 4.2.1.49). Catalysed by urocanate hydratase: hutU (PTRA_a3279).
3) 4-Imidazolone-5-propanoate => N-Formimino-L-glutamate. 4-Imidazolone-5-propanoate + H2O <=> N-Formimino-L-glutamate (R02288, EC 3.5.2.7). Catalysed by imidazolonepropionase: hutI (PTRA_a3276).
4) N-Formimino-L-glutamate => N-Formyl-L-glutamate. Reaction R02286. No gene is listed for this step.
5) N-Formyl-L-glutamate => L-Glutamate. Reaction R00525. No gene is listed for this step.
- Alternative to steps 4-5: N-Formimino-L-glutamate => L-Glutamate. N-Formimino-L-glutamate + H2O <=> L-Glutamate + Formamide (R02285, EC 3.5.3.8). Catalysed by formiminoglutamase: hutG (PTRA_a3273).

[Further reactions]
- L-Histidine => Hercynine. L-Histidine + 3 S-Adenosyl-L-methionine + H+ <=> Hercynine + 3 S-Adenosyl-L-homocysteine (R01169, EC 2.1.1.44). Catalysed by L-histidine Nalpha-methyltransferase: PTRA_a1809.

[Compounds on the reference map, across all species]
L-Glutamate; 2-Oxoglutarate; L-Aspartate; 5-Phospho-alpha-D-ribose 1-diphosphate; L-Histidine; Carnosine; Histamine; N-Formimino-L-glutamate; Urocanate; L-Histidinol; N-Formyl-L-aspartate; N-Formyl-L-glutamate; L-Histidinol phosphate; N(pi)-Methyl-L-histidine; beta-Alanyl-N(pi)-methyl-L-histidine; 3-(Imidazol-4-yl)-2-oxopropyl phosphate; L-Histidinal; 1-(5-Phospho-D-ribosyl)-ATP; Phosphoribosyl-AMP; Imidazole-4-acetate; Imidazol-5-yl-pyruvate; N-Formimino-L-aspartate; 4-Imidazolone-5-propanoate; 1-(5-Phosphoribosyl)imidazole-4-acetate; D-erythro-1-(Imidazol-4-yl)glycerol 3-phosphate; 1-(5'-Phosphoribosyl)-5-amino-4-imidazolecarboxamide; 5-(5-Phospho-D-ribosylaminoformimino)-1-(5-phosphoribosyl)-imidazole-4-carboxamide; N-(5'-Phospho-D-1'-ribulosylformimino)-5-amino-1-(5''-phospho-D-ribosyl)-4-imidazolecarboxamide; N-Methylhistamine; Imidazole-4-acetaldehyde; (1-Ribosylimidazole)-4-acetate; 4-Imidazolone-5-acetate; 4-(beta-Acetylaminoethyl)imidazole; Hydantoin-5-propionate; Imidazole lactate; Ergothioneine; Thiourocanic acid; 4-Oxoglutaramate; Hercynine; Methylimidazole acetaldehyde; Methylimidazoleacetic acid; N-Carbamyl-L-glutamate; Isoglutamine; Formylisoglutamine; Dihydrourocanate; S-(Hercyn-2-yl)-L-cysteine S-oxide; gamma-L-Glutamyl-S-(hercyn-2-yl)-L-cysteine S-oxide

Name of this pathway: Histidine metabolism - Pseudoalteromonas translucida KMM 520
KEGG pathway ptn00340
Class: Metabolism > Amino acid metabolism

[Modules complete in this genome]
- Histidine biosynthesis, PRPP => histidine (M00026)
- Histidine degradation, histidine => N-formiminoglutamate => glutamate (M00045)

[Related pathways]
- Pentose phosphate pathway; Purine metabolism; Alanine, aspartate and glutamate metabolism
